Lysine degradation - Candidatus Liberibacter africanus
KEGG pathway lau00310
Organism: Candidatus Liberibacter africanus (Prokaryotes > Bacteria > Alphaproteobacteria > Liberibacter)
Genes are placed on KEGG's reference pathway by orthology. The organism may not use every step.
Class: Metabolism > Amino acid metabolism

## Reactions
[Dihydrolipoyllysine-residue succinyltransferase] S-glutaryldihydrolipoyllysine => Glutaryl-CoA. Glutaryl-CoA + Enzyme N6-(dihydrolipoyl)lysine <=> CoA + [Dihydrolipoyllysine-residue succinyltransferase] S-glutaryldihydrolipoyllysine (R02571, EC 2.3.1.61). Catalysed by 2-oxoglutarate dehydrogenase E2 component (dihydrolipoamide succinyltransferase): G293_04775.
Enzyme N6-(dihydrolipoyl)lysine => Enzyme N6-(lipoyl)lysine. Enzyme N6-(dihydrolipoyl)lysine + NAD+ <=> Enzyme N6-(lipoyl)lysine + NADH + H+ (R07618, EC 1.8.1.4). Catalysed by dihydrolipoyl dehydrogenase: G293_01485, G293_04780.
L-Lysine <=> (3S)-3,6-Diaminohexanoate (R00461, EC 5.4.3.2). Catalysed by lysine 2,3-aminomutase: G293_04870.
